# RNA processing > RNA modification > mRNA methylation > N6-methyladenosine methylation reading > methylation reader (ECT)

Organism: Arabidopsis thaliana
Source: MapMan bin assignment (PLAZA 5.0)

Genes assigned to this bin (11):
- ECT1 (evolutionarily conserved C-terminal region 1)
- ECT10 (evolutionarily conserved C-terminal region 10)
- ECT11 (evolutionarily conserved C-terminal region 11)
- ECT2 (evolutionarily conserved C-terminal region 2)
- ECT3 (evolutionarily conserved C-terminal region 3)
- ECT4 (evolutionarily conserved C-terminal region 4)
- ECT5 (evolutionarily conserved C-terminal region 5)
- ECT6 (evolutionarily conserved C-terminal region 6)
- ECT7 (evolutionarily conserved C-terminal region 7)
- ECT8 (evolutionarily conserved C-terminal region 8)
- ECT9 (evolutionarily conserved C-terminal region 9)

Identifier: 16.5.8.2.1
Parent bin: RNA processing > RNA modification > mRNA methylation > N6-methyladenosine methylation reading
